Organism: Mus musculus (translated from human by orthology)
Evidence: text mining, prediction, high-throughput screens or automatic expansion of pathway diagrams; not curated as such by hand

Text-mined or predicted regulation:
Etv4 induces transcription of [this gene product] [GEREDB; PMID 15253939]
Six4 (Homeobox protein SIX4) represses transcription of [this gene product] [GEREDB; PMID 15788460]

Target: Scx
Identifier: Q64124
Protein name: Basic helix-loop-helix transcription factor scleraxis